AGORA2 Citrobacter amalonaticus FDAARGOS 166: Sulfur metabolism
Organism: Citrobacter amalonaticus FDAARGOS 166
7 reactions and 9 genes.

1. Sulfate adenyltransferase (SADT2), EC 2.7.7.4
   ATP + GTP + H2O + sulfate → 5-adenylyl sulfate(2-) + GDP + phosphate + Diphosphate  (cytosol)
   Genes: Citrobacter_amalonaticus_FDAARGOS_166__.RAST.CDS.723 and Citrobacter_amalonaticus_FDAARGOS_166__.RAST.CDS.722
   MetaNetX MNXR69878

2. sulfite reductase (NADPH2) (SULR), EC 1.8.2.2
   3 H2O + Hydrogen sulfide + 3 NADP+ ⇌ 5 H+ + 3 NADPH + Sulfite  (cytosol)
   Genes: Citrobacter_amalonaticus_FDAARGOS_166__.RAST.CDS.727 and Citrobacter_amalonaticus_FDAARGOS_166__.RAST.CDS.726
   MetaNetX MNXR84247

3. Thiosulfate Sulfurtransferase (THSFST), EC 2.8.1.1
   hydrogen cyanide + thiosulfate(2-) ⇌ H+ + Sulfite + thiocyanate  (cytosol)
   Genes: Citrobacter_amalonaticus_FDAARGOS_166__.RAST.CDS.2079
   MetaNetX MNXR68599

4. Taurine dioxygenase (TAUDO), EC 1.14.11.17
   2-Oxoglutarate + O2 + Taurine → Aminoacetaldehyde + CO2 + H+ + Sulfite + Succinate  (cytosol)
   Genes: Citrobacter_amalonaticus_FDAARGOS_166__.RAST.CDS.2890
   MetaNetX MNXR69939

5. FMN-dependent monooxygenase taurine (TFMO2)
   Reduced FMN + O2 + Taurine → Aminoacetaldehyde + FMN + H2O + H+ + Sulfite  (cytosol)
   Genes: Citrobacter_amalonaticus_FDAARGOS_166__.RAST.CDS.3478
   MetaNetX MNXR82821

6. AMP,sulfite:thioredoxin-disulfide oxidoreductase(adenosine-5-phosphosulfate-forming) (PAAMOR), EC 1.8.4.10
   H2O + Phosphoadenosine phosphosulfate + Reduced thioredoxin → AMP + 2 H+ + phosphate + Sulfite + Oxidized thioredoxin  (cytosol)
   Genes: Citrobacter_amalonaticus_FDAARGOS_166__.RAST.CDS.725 and unknown gene
   MetaNetX MNXR81713

7. Thioredoxin reductase (EC 1.8.1.9) (TRDRr)
   H+ + NADPH + Oxidized thioredoxin ⇌ NADP+ + Reduced thioredoxin  (cytosol)
   Genes: Citrobacter_amalonaticus_FDAARGOS_166__.RAST.CDS.3434
   MetaNetX MNXR84310

Genes: Citrobacter_amalonaticus_FDAARGOS_166__.RAST.CDS.725, Citrobacter_amalonaticus_FDAARGOS_166__.RAST.CDS.723, Citrobacter_amalonaticus_FDAARGOS_166__.RAST.CDS.722, Citrobacter_amalonaticus_FDAARGOS_166__.RAST.CDS.727, Citrobacter_amalonaticus_FDAARGOS_166__.RAST.CDS.726, Citrobacter_amalonaticus_FDAARGOS_166__.RAST.CDS.2890, Citrobacter_amalonaticus_FDAARGOS_166__.RAST.CDS.3478, Citrobacter_amalonaticus_FDAARGOS_166__.RAST.CDS.2079, Citrobacter_amalonaticus_FDAARGOS_166__.RAST.CDS.3434